Other glycan degradation - Nocardia arthritidis
KEGG pathway nah00511
Organism: Nocardia arthritidis (Prokaryotes > Bacteria > Actinomycetota > Nocardia)
Genes are placed on KEGG's reference pathway by orthology. The organism may not use every step.
Only part of this genome's gene assignments is listed here.
Class: Metabolism > Glycan biosynthesis and metabolism

Genes
- F5544_25530: family 20 glycosylhydrolase [K12373; EC 3.2.1.52]
- F5544_35570: family 20 glycosylhydrolase [K12373; EC 3.2.1.52]
- F5544_40155: family 20 glycosylhydrolase [K12373; EC 3.2.1.52]
